Organism: Schrenkiella parvula
Source: MapMan bin assignment (PLAZA 5.0)

Genes assigned to this bin (2):
- Sp5g28040
- Sp1g15830

MapMan bin: External stimuli response > damage > Pep-elicitor peptide receptor kinase (PEPR)
Identifier: 26.8.2
Parent bin: External stimuli response > damage
